L-methionine biosynthesis via salvage pathway in Agathobacter ruminis

Class: Amino-acid biosynthesis. Proteins placed by automatic annotation (unreviewed entries).

Other members. Genes: CSX02_11560 (A0A2G3E0J0)
